# External stimuli response > toxic compounds > arsenic > glutathione-mediated detoxification > phytochelatin synthase *(PCS)

Organism: Solanum tuberosum
Source: MapMan bin assignment (Mercator4 v7, UniTato)

Genes assigned to this bin (2):
- Soltu.DM.09G021610
- Soltu.DM.07G020520

Identifier: 26.8.2.3.1
Parent bin: External stimuli response > toxic compounds > arsenic > glutathione-mediated detoxification
